Organism: Moraxella macacae 0408225. Proteins placed by automatic annotation (unreviewed entries).

Sub-pathway: glycine from L-serine
Step 1 of 1: glycine hydroxymethyltransferase (EC 2.1.2.1). Genes: glyA (MOMA_01275, L2F941)
  (6R)-5,10-methylene-5,6,7,8-tetrahydrofolate + glycine + H2O = (6S)-5,6,7,8-tetrahydrofolate + L-serine [RHEA:15481]

Pathway: glycine biosynthesis (amino-acid biosynthesis) in Moraxella macacae 0408225.
